Cell wall organisation > hemicellulose > arabinogalactan > biosynthesis > beta-1,3-arabinofuranosyltransferase (RAY)
Zostera marina, MapMan bin assignment (PLAZA 5.0)

Identifier: 21.2.5.1.4
Parent bin: Cell wall organisation > hemicellulose > arabinogalactan > biosynthesis

Genes assigned to this bin (1):
- Zosma03g34530
